Path2Models BMID000000140574: Propanoate metabolism
Organism: Acidovorax sp. (strain JS42)
25 reactions and 52 genes.
The model assigns no subsystems; reactions are grouped by the KEGG pathway of their KEGG reaction, so a group may be only a fragment of its pathway. Arrows are two-way because the pipeline did not curate directions.

- CoA + acetoacetyl-CoA(4-) <-> 2 acetyl-CoA(4-) in the intracellular. Acetyl-CoA:acetyl-CoA C-acetyltransferase (EC 2.3.1.16, 2.3.1.9), encoded by Ajs_0014 or Ajs_0105 or Ajs_0124 or Ajs_1685 or Ajs_1931 or Ajs_2073 or Ajs_2317 or Ajs_3548 or Ajs_3738 or Ajs_3776.
- H(+) + malonyl-CoA(5-) <-> CO(2) + acetyl-CoA(4-) in the intracellular. malonyl-CoA carboxy-lyase (acetyl-CoA-forming) (EC 4.1.1.9), encoded by Ajs_1077.
- CoA + 3-oxopropanoate + NAD(+) <-> NADH(2-) + CO(2) + acetyl-CoA(4-) in the intracellular. 3-Oxopropanoate:NAD+ oxidoreductase (decarboxylating, CoA-acetylating) (EC 1.2.1.-, 1.2.1.18, 1.2.1.27), encoded by Ajs_2009 or Ajs_4104 or MetaCyc_GHWE_4168_MONOMER.
- CO(2) + acetyl-CoA(4-) + NADPH <-> CoA + 3-oxopropanoate + NADP(+) in the intracellular. 3-Oxopropanoate:NADP+ oxidoreductase (decarboxylating, CoA-acetylating) (EC 1.2.1.-, 1.2.1.18), encoded by Ajs_2009 or Ajs_4104.
- 3-oxopropanoate + L-alanine zwitterion <-> beta-alanine zwitterion + pyruvate in the intracellular. L-Alanine:3-oxopropanoate aminotransferase (EC 2.6.1.18), encoded by Ajs_4103 or MetaCyc_GHWE_4167_MONOMER.
- 3-oxopropanoate + L-glutamate <-> beta-alanine zwitterion + 2-oxoglutarate in the intracellular. beta-alanine:2-oxoglutarate aminotransferase (EC 2.6.1.19, 2.6.1.55), encoded by Ajs_4103.
- H(+) + malonyl-CoA(5-) + NADPH <-> CoA + 3-oxopropanoate + NADP(+) in the intracellular. 3-oxopropanoate:NADP+ oxidoreductase (CoA-malonylating) (EC 1.2.1.-, 1.2.1.18, 1.2.1.75), encoded by Ajs_2009 or Ajs_4104.
- H(+) + NADH(2-) + 3-oxopropanoate <-> NAD(+) + 3-hydroxypropanoate in the intracellular. 3-hydroxypropanoate:NAD+ oxidoreductase (EC 1.1.1.59), encoded by MetaCyc_GHWE_249_MONOMER.
- H(+) + CoA + 3-hydroxypropanoate <-> 3-hydroxypropanoyl-CoA(4-) + H2O in the intracellular. R03158 (EC 3.1.2.4), no gene assigned.
- H2O + acryloyl-CoA(4-) <-> 3-hydroxypropanoyl-CoA(4-) in the intracellular. 3-Hydroxypropionyl-CoA hydro-lyase (EC 4.2.1.116, 4.2.1.17), encoded by Ajs_0107 or Ajs_3623 or MetaCyc_GHWE_2041_MONOMER.
- CoA + NAD(+) + (S)-methylmalonate semialdehyde <-> NADH(2-) + CO(2) + propionyl-CoA(4-) in the intracellular. (S)-Methylmalonate semialdehyde:NAD+ oxidoreductase (CoA-propanoylating) (EC 1.2.1.27), encoded by Ajs_2009 or Ajs_4104.
- H(+) + NADH(2-) + (R)-methylmalonyl-CoA(5-) <-> CoA + NAD(+) + (S)-methylmalonate semialdehyde in the intracellular. 3-Oxopropanoate:NAD+ oxidoreductase (decarboxylating, CoA-acetylating) (EC 1.2.1.18), encoded by Ajs_2009 or Ajs_4104.
- H(+) + NADH(2-) + propanal <-> propan-1-ol + NAD(+) in the intracellular. Propane-1,3-diol:NAD+ 1-oxidoreductase (EC 1.1.1.1, 1.1.1.202), encoded by MetaCyc_GHWE_334_MONOMER or MetaCyc_GHWE_647_MONOMER or MetaCyc_GHWE_960_MONOMER or MetaCyc_GHWE_1056_MONOMER or MetaCyc_GHWE_1167_MONOMER or MetaCyc_GHWE_1392_MONOMER or MetaCyc_GHWE_1719_MONOMER or MetaCyc_GHWE_1913_MONOMER or MetaCyc_GHWE_2123_MONOMER or MetaCyc_GHWE_2842_MONOMER or MetaCyc_GHWE_3933_MONOMER.
- H(+) + (S)-methylmalonyl-CoA(5-) + ADP + phosphate <-> ATP + bicarbonate + propionyl-CoA(4-) in the intracellular. Propanoyl-CoA:carbon-dioxide ligase (ADP-forming) (EC 6.4.1.3), encoded by Ajs_2042 or Ajs_2043.
- H(+) + malonyl-CoA(5-) + ADP + phosphate <-> acetyl-CoA(4-) + ATP + bicarbonate in the intracellular. Acetyl-CoA:carbon-dioxide ligase (ADP-forming) (EC 6.4.1.2), encoded by Ajs_1625 or Ajs_3241 or Ajs_3638 or Ajs_3639.
- H(+) + AMP + propionyl-CoA(4-) <-> CoA + propanoyl-AMP(1-) in the intracellular. Propionyladenylate:CoA propionyltransferase (EC 6.2.1.1, 6.2.1.17), encoded by Ajs_2016 or Ajs_1067.
- H(+) + ATP + propionate <-> diphosphate(3-) + propanoyl-AMP(1-) in the intracellular. ATP:propanoate adenylyltransferase (EC 2.8.3.1, 6.2.1.1, 6.2.1.17), encoded by Ajs_2016 or Ajs_1067.
- H2O + oxaloacetate + propionyl-CoA(4-) <-> H(+) + (2R,3S)-2-methylcitrate + CoA in the intracellular. propanoyl-CoA:oxaloacetate C-propanoyltransferase (thioester-hydrolysing, 1-carboxyethyl-forming) (EC 2.3.3.5, 4.1.3.31), encoded by Ajs_1635.
- Electron-transferring flavoprotein + propionyl-CoA(4-) <-> a reduced electron-transfer flavoprotein + acryloyl-CoA(4-) in the intracellular. Propanoyl-CoA:(acceptor) 2,3-oxidoreductase (EC 1.3.8.7, 1.3.99.3), encoded by Ajs_0062 or Ajs_0103 or Ajs_0230 or Ajs_0232 or Ajs_1777.
- (2S,3R)-3-hydroxybutane-1,2,3-tricarboxylate <-> (Z)-but-2-ene-1,2,3-tricarboxylate + H2O in the intracellular. (2S,3R)-3-Hydroxybutane-1,2,3-tricarboxylate hydro-lyase (EC 4.2.1.99), encoded by Ajs_2787.
- ATP + propionate <-> propanoyl phosphate + ADP in the intracellular. ATP:propanoate phosphotransferase (EC 2.7.2.1, 2.7.2.15), encoded by Ajs_2674.
- NH4(+) + 2-oxobutanoate <-> 1-aminocyclopropanecarboxylic acid zwitterion + H2O in the intracellular. 1-aminocyclopropane-1-carboxylate aminohydrolase (isomerizing) (EC 3.5.99.7), encoded by Ajs_3877 or MetaCyc_GHWE_3930_MONOMER.
- ADP + phosphate + succinyl-CoA(5-) <-> CoA + succinate(2-) + ATP in the intracellular. Succinate:CoA ligase (ADP-forming) (EC 6.2.1.4, 6.2.1.5), encoded by Ajs_4046 or Ajs_4047.
- H(+) + CoA + succinate(2-) + GTP <-> GDP(2-) + phosphate + succinyl-CoA(5-) in the intracellular. Succinate:CoA ligase (GDP-forming) (EC 6.2.1.4), encoded by Ajs_4046 or Ajs_4047.
- succinyl-CoA(5-) <-> (R)-methylmalonyl-CoA(5-) in the intracellular. (R)-Methylmalonyl-CoA CoA-carbonylmutase (EC 5.4.99.2), encoded by Ajs_2040.

Genes: Ajs_4046, Ajs_4047, Ajs_0014, Ajs_0105, Ajs_0124, Ajs_1685, Ajs_1931, Ajs_2073, Ajs_2317, Ajs_3548, Ajs_3738, Ajs_3776, Ajs_2040, Ajs_2042, Ajs_2043, Ajs_2009, Ajs_4104, Ajs_0107, Ajs_3623, MetaCyc_GHWE_2041_MONOMER, Ajs_1077, MetaCyc_GHWE_4168_MONOMER, Ajs_4103, MetaCyc_GHWE_4167_MONOMER, Ajs_1625, Ajs_3241, Ajs_3638, Ajs_3639, Ajs_2787, Ajs_2016, Ajs_1067, Ajs_2674, Ajs_1635, Ajs_0062, Ajs_0103, Ajs_0230, Ajs_0232, Ajs_1777, Ajs_3877, MetaCyc_GHWE_3930_MONOMER, MetaCyc_GHWE_334_MONOMER, MetaCyc_GHWE_647_MONOMER, MetaCyc_GHWE_960_MONOMER, MetaCyc_GHWE_1056_MONOMER, MetaCyc_GHWE_1167_MONOMER, MetaCyc_GHWE_1392_MONOMER, MetaCyc_GHWE_1719_MONOMER, MetaCyc_GHWE_1913_MONOMER, MetaCyc_GHWE_2123_MONOMER, MetaCyc_GHWE_2842_MONOMER, MetaCyc_GHWE_3933_MONOMER, MetaCyc_GHWE_249_MONOMER